Organism: Roseofilum reptotaenium AO1-A. Proteins placed by automatic annotation (unreviewed entries).

Sub-pathway: protein N(6)-(lipoyl)lysine from octanoyl-[acyl-carrier-protein]
Step 1 of 2: lipoyl(octanoyl) transferase (EC 2.3.1.181). Genes: lipB (BI308_00805, A0A1L9QY15)
  octanoyl-[ACP] + L-lysyl-[protein] = N(6)-octanoyl-L-lysyl-[protein] + holo-[ACP] + H(+) [RHEA:17665]
Step 2 of 2: lipoyl synthase (EC 2.8.1.8). Genes: lipA (BI308_07100, A0A1L9QUM0), lipA (BI308_05930, A0A1L9QVC6)
  [[Fe-S] cluster scaffold protein carrying a second [4Fe-4S](2+) cluster] + N(6)-octanoyl-L-lysyl-[protein] + 2 oxidized [2Fe-2S]-[ferredoxin] + 2 S-adenosyl-L-methionine + 4 H(+) = [[Fe-S] cluster scaffold protein] + N(6)-[(R)-dihydrolipoyl]-L-lysyl-[protein] + 4 Fe(3+) + 2 hydrogen sulfide + 2 5'-deoxyadenosine + 2 L-methionine + 2 reduced [2Fe-2S]-[ferredoxin] [RHEA:16585]

Pathway: protein lipoylation via endogenous pathway (protein modification) in Roseofilum reptotaenium AO1-A.
